# Mitophagy - animal - Scleropages formosus (Asian bonytongue)
KEGG pathway sfm04137
Organism: Scleropages formosus (Asian bonytongue) (Eukaryotes > Animals > Fishes > other Teleostei)
Derived from the reference map by orthology, which does not show that the pathway is active here.
Class: Cellular Processes > Transport and catabolism

[Interactions and regulation (reference wiring, genes placed by orthology)]
amfra/108928314 [AMFR] activates the complex of uba52 group (uba52, rps27a, ubc, ubb) + mfn1 group (mfn1, mfn2, rhot1a, rhot1b, rhot2, fkbp8, fkbp16, tomm70, 108921684 [MFN1]) by ubiquitination.
smurf2 group (smurf2, 108922548 [SMURF], 108926966 [SMURF], 108937386 [SMURF]) activates the complex of uba52 group + mfn1 group by ubiquitination.
traf2b/108922584 [TRAF2]/108938148 [TRAF2] activates the complex of uba52 group + mfn1 group by ubiquitination.
marchf5l/marchf5 activates the complex of uba52 group + mfn1 group by ubiquitination.
ambra1b activates pink1 and huwe1/108918434 [HUWE1].
pink1 activates bcl2l1 by phosphorylation.
bcl2l1 inhibits pgam5/108933123 [PGAM5].
pgam5/108933123 [PGAM5] inhibits fundc1/108920544 [FUNDC1] by dephosphorylation.
fundc1/108920544 [FUNDC1] binds gabarapa group (gabarapa, gabarapb, gabarapl2, map1lc3cl, map1lc3b, map1lc3a, map1lc3c, 108924838 [GABARAP], 108927145 [MAP1LC]).
huwe1/108918434 [HUWE1] activates the complex of uba52 group + mfn1 group by ubiquitination.
The complex of pink1 + tomm40/si:dkey-71l1.1 + tomm70 + tomm20 + tomm7 activates siah1/siah2/108933949 [SIAH1], arih1 and becn1.
The complex of pink1 + tomm40/si:dkey-71l1.1 + tomm70 + tomm20 + tomm7 activates prkn by phosphorylation.
arih1 activates the complex of uba52 group + mfn1 group by ubiquitination.
siah1/siah2/108933949 [SIAH1] activates the complex of uba52 group + mfn1 group by ubiquitination.
prkn activates the complex of uba52 group + mfn1 group by ubiquitination.
prkn inhibits mfn2.
mfn2 binds opa1/108921761 [OPA1].
mul3/mul1/mul2 activates the complex of uba52 group + mfn1 group by ubiquitination.
tbk1 activates sqstm1, calcoco2 and 108931960 [OPTN] by phosphorylation.
calcoco2 binds gabarapa group.
sqstm1 binds gabarapa group.
108931960 [OPTN] binds gabarapa group.
usp8 activates prkn.
usp15 inhibits mfn1 group.
mfn1 group binds tax1bp1b/tax1bp1a, sqstm1, calcoco2, 108931960 [OPTN] and nbr1/108941751 [NBR1].
tax1bp1b/tax1bp1a binds gabarapa group.
nbr1/108941751 [NBR1] binds gabarapa group.
usp30 inhibits mfn1 group.
csnk2a2b group (csnk2a2b, csnk2a1, csnk2b, 108922070 [CSNK2A], 108933961 [CSNK2A], 108936591 [CSNK2A], 108939430 [CSNK2A], 108927380 [CSNK2B]) inhibits fundc1/108920544 [FUNDC1] by phosphorylation.
src/108936597 [SRC] inhibits fundc1/108920544 [FUNDC1] by phosphorylation.
ulk1 activates fundc1/108920544 [FUNDC1], bnip3/108938622 [BNIP3] and bnip3la/bnip3lb by phosphorylation.
bnip3la/bnip3lb binds gabarapa group.
bnip3/108938622 [BNIP3] binds gabarapa group.
eif2ak3 activates eif2s1a/eif2s1b by phosphorylation.
eif2s1a/eif2s1b activates atf4a.
atf4a induces expression of prkn.
hrasb group (hrasb, hrasa, kras, nras, rras2, rras, 108933921 [KRAS], 108941738 [KRAS], 114909046 [KRAS], 108941969 [MRAS], 108934552 [RRAS2]) indirectly activates hif1aa/hif1al.
hif1aa/hif1al induces expression of bnip3/108938622 [BNIP3] and bnip3la/bnip3lb.
mapk8a group (mapk8a, mapk8b, mapk10, mapk9, 108934371 [JNK]) activates jun/108923530 [JUN]/114911311 [JUN] by phosphorylation.
e2f1 induces expression of bnip3/108938622 [BNIP3].
rela represses expression of bnip3/108938622 [BNIP3].
bcl2l13 binds gabarapa group.
fkbp8/fkbp16 binds gabarapa group.
mul3/mul1/mul2 binds gabarapa group.
samm50l binds gabarapa group.
phb2b binds gabarapa group.
nlrx1 binds gabarapa group.
mtx2/mtx3/mtx1a binds gabarapa group.
foxo3b/foxo3a activates cited2.
cited2 represses expression of bnip3la/bnip3lb.
sp1 induces expression of bnip3la/bnip3lb.
tp53/108923185 [TP53] induces expression of bnip3la/bnip3lb.
rabgef1/108922373 [RABGEF1]/108934753 [RABGEF1] activates rab5ab group (rab5ab, rab5aa, rab5b, 108919841 [RAB5C], 108941832 [RAB5C]).
The complex of mon1a/mon1ba + ccz1 activates rab7b group (rab7b, rab7a, 108918373 [RAB7A], 108923401 [RAB7A], 108923564 [RAB7A], 108931230 [RAB7B]).
prkn indirectly activates tfeb and tfe3b.
fis1/108918716 [FIS1] activates tbc1d15/tbc1d17/108930333 [TBC1D15].
tbc1d15/tbc1d17/108930333 [TBC1D15] activates rab7b group.

[Genes]
hrasb (108934636): GTPase HRas isoform X1 [K02833]
hrasa (108942359): GTPase HRas [K02833]
uba52 (108930601): ubiquitin-60S ribosomal protein L40 [K02927]
rps27a (108932884): ubiquitin-40S ribosomal protein S27a [K02977]
108922070: casein kinase II subunit alpha-like [K03097; EC 2.7.11.1]
csnk2a2b (108926626): casein kinase II subunit alpha' [K03097; EC 2.7.11.1]
108933961: casein kinase II subunit alpha'-like [K03097; EC 2.7.11.1]
108936591: casein kinase II subunit alpha-like [K03097; EC 2.7.11.1]
108939430: casein kinase II subunit alpha isoform X1 [K03097; EC 2.7.11.1]
csnk2a1 (108940660): casein kinase II subunit alpha-like [K03097; EC 2.7.11.1]
108927380: casein kinase II subunit beta [K03115]
csnk2b (108935612): casein kinase II subunit beta [K03115]
108922584: TNF receptor-associated factor 2-like isoform X1 [K03173; EC 2.3.2.27]
traf2b (108929927): TNF receptor-associated factor 2-like [K03173; EC 2.3.2.27]
108938148: TNF receptor-associated factor 2 [K03173; EC 2.3.2.27]
eif2s1a (108921092): eukaryotic translation initiation factor 2 subunit 1 [K03237]
eif2s1b (108923993): eukaryotic translation initiation factor 2 subunit 1 [K03237]
atf4a (108930667): cyclic AMP-dependent transcription factor ATF-4 [K04374]
mapk8a (108918109): mitogen-activated protein kinase 8 isoform X1 [K04440; EC 2.7.11.24]
mapk8b (108918907): mitogen-activated protein kinase 8B isoform X1 [K04440; EC 2.7.11.24]
108934371: mitogen-activated protein kinase 9-like isoform X1 [K04440; EC 2.7.11.24]
mapk10 (108935733): mitogen-activated protein kinase 10 isoform X1 [K04440; EC 2.7.11.24]
mapk9 (108936860): mitogen-activated protein kinase 9-like isoform X1 [K04440; EC 2.7.11.24]
108923530: transcription factor AP-1 [K04448]
jun (108935116): transcription factor AP-1 [K04448]
114911311: transcription factor AP-1 [K04448]
tp53 (108921730): cellular tumor antigen p53 isoform X1 [K04451]
108923185: cellular tumor antigen p53-like [K04451]
siah1 (108918977): E3 ubiquitin-protein ligase SIAH1-like isoform X1 [K04506; EC 2.3.2.27]
siah2 (108932116): E3 ubiquitin-protein ligase SIAH2 [K04506; EC 2.3.2.27]
108933949: E3 ubiquitin-protein ligase SIAH1 [K04506; EC 2.3.2.27]
prkn (108942718): E3 ubiquitin-protein ligase parkin [K04556; EC 2.3.2.31]
bcl2l1 (108925659): bcl-2-like protein 1 [K04570]
bcl2l1 (108926435): bcl-2-like protein 1 [K04570]
108922548: E3 ubiquitin-protein ligase SMURF1 isoform X1 [K04678; EC 2.3.2.26]
108926966: E3 ubiquitin-protein ligase SMURF1-like isoform X1 [K04678; EC 2.3.2.26]
108937386: E3 ubiquitin-protein ligase SMURF2-like isoform X1 [K04678; EC 2.3.2.26]
smurf2 (108940053): E3 ubiquitin-protein ligase SMURF2 [K04678; EC 2.3.2.26]
sp1 (108928412): transcription factor Sp1 [K04684]
rela (108934391): transcription factor p65 [K04735]
tbk1 (108931981): serine/threonine-protein kinase TBK1 [K05410; EC 2.7.11.10]
pink1 (108939374): serine/threonine-protein kinase PINK1, mitochondrial [K05688; EC 2.7.11.1]
108936597: proto-oncogene tyrosine-protein kinase Src-like [K05704; EC 2.7.10.2]
src (108939128): proto-oncogene tyrosine-protein kinase Src [K05704; EC 2.7.10.2]
mfn2 (108924939): mitofusin-2 [K06030; EC 3.6.5.-]
samm50l (108920839): sorting and assembly machinery component 50 homolog [K07277]
kras (108926679): GTPase KRas isoform X1 [K07827]
108933921: GTPase KRas-like [K07827]
108941738: GTPase HRas-like [K07827]
114909046: GTPase KRas-like [K07827]
nras (108928283): GTPase NRas isoform X1 [K07828]
108934552: Ras-related protein R-Ras2 [K07830]
rras2 (108939317): Ras-related protein R-Ras2 [K07830]
rras (108941689): Ras-related protein R-Ras2 [K07830]
108941969: ras-related protein M-Ras isoform X1 [K07831]
rhot1a (108937390): mitochondrial Rho GTPase 1-A-like isoform X1 [K07870; EC 3.6.5.-]
rhot1b (108940106): mitochondrial Rho GTPase 1 isoform X1 [K07870; EC 3.6.5.-]
rhot2 (108932982): mitochondrial Rho GTPase 2 [K07871; EC 3.6.5.-]
rab5ab (108927321): ras-related protein Rab-5A-like [K07887]
rab5aa (108933441): ras-related protein Rab-5A [K07887]
rab5b (108918525): ras-related protein Rab-5B [K07888]
rab5b (108922315): ras-related protein Rab-5B-like [K07888]
108919841: ras-related protein Rab-5C-like [K07889]
108941832: ras-related protein Rab-5C [K07889]
108918373: ras-related protein rab7-like isoform X1 [K07897; EC 3.6.5.2]
108923401: ras-related protein rab7 [K07897; EC 3.6.5.2]
108923564: ras-related protein rab7-like isoform X1 [K07897; EC 3.6.5.2]
rab7b (108929554): ras-related protein rab7-like [K07897; EC 3.6.5.2]
rab7a (108936966): ras-related protein rab7 [K07897; EC 3.6.5.2]
108931230: ras-related protein Rab-7b-like isoform X1 [K07898]
hif1aa (108919562): hypoxia-inducible factor 1 alpha [K08268]
hif1al (108928738): hypoxia-inducible factor 1 alpha [K08268]
becn1 (108919917): beclin-1 isoform X1 [K08334]
gabarapa (108921738): gamma-aminobutyric acid receptor-associated protein [K08341]
gabarapb (108923113): gamma-aminobutyric acid receptor-associated protein-like [K08341]
108924838: gamma-aminobutyric acid receptor-associated protein-like 1 [K08341]
gabarapl2 (108926518): gamma-aminobutyric acid receptor-associated protein-like 2 [K08341]
ubc (108930049): polyubiquitin-C [K08770]
ubb (108936149): ubiquitin B/C [K08770]
ubc (114910717): ubiquitin B/C [K08770]
eif2ak3 (108921113): eukaryotic translation initiation factor 2-alpha kinase 3 [K08860; EC 2.7.11.1]
tfe3b (108918460): transcription factor E3-like [K09105]
foxo3b (108920401): forkhead box protein O3 [K09408]
foxo3a (108921079): forkhead box protein O3 [K09408]
fkbp8 (108919899): FK506-binding protein 8 [K09574; EC 5.2.1.8]
fkbp16 (108941219): FK506-binding protein 8 [K09574; EC 5.2.1.8]
map1lc3cl (108925357): microtubule-associated proteins 1A/1B light chain 3C-like [K10435]
map1lc3b (108926513): microtubule-associated proteins 1A/1B light chain 3B [K10435]
108927145: microtubule-associated proteins 1A/1B light chain 3C-like [K10435]
map1lc3a (108929825): microtubule-associated proteins 1A/1B light chain 3A [K10435]
map1lc3c (108933659): microtubule-associated proteins 1A/1B light chain 3C [K10435]
108918434: E3 ubiquitin-protein ligase HUWE1-like isoform X1 [K10592; EC 2.3.2.26]
huwe1 (108939287): E3 ubiquitin-protein ligase HUWE1-like isoform X1 [K10592; EC 2.3.2.26]
amfra (108926184): E3 ubiquitin-protein ligase AMFR-like [K10636; EC 2.3.2.36]
108928314: E3 ubiquitin-protein ligase AMFR-like isoform X2 [K10636; EC 2.3.2.36]
marchf5l (108923604): E3 ubiquitin-protein ligase MARCH5 [K10660; EC 2.3.2.27]
marchf5 (108925813): E3 ubiquitin-protein ligase MARCH5 [K10660; EC 2.3.2.27]
tomm40 (108922178): mitochondrial import receptor subunit TOM40 homolog [K11518]
si:dkey-71l1.1 (108936263): mitochondrial import receptor subunit TOM40B [K11518]
usp8 (108941303): ubiquitin carboxyl-terminal hydrolase 8 isoform X1 [K11839; EC 3.4.19.12]
usp30 (108932507): ubiquitin carboxyl-terminal hydrolase 30 isoform X1 [K11851; EC 3.4.19.12]
arih1 (108940782): E3 ubiquitin-protein ligase ARIH1 [K11968; EC 2.3.2.31]
nlrx1 (108928633): NLR family member X1 [K12653]
108919758: transitional endoplasmic reticulum ATPase-like [K13525]
108925097: transitional endoplasmic reticulum ATPase-like [K13525]
vcp (108938081): transitional endoplasmic reticulum ATPase [K13525]
sqstm1 (108925413): sequestosome-1 isoform X1 [K14381]
bnip3 (108918895): BCL2/adenovirus E1B 19 kDa protein-interacting protein 3 [K15464]
108938622: BCL2/adenovirus E1B 19 kDa protein-interacting protein 3-like [K15464]
bnip3la (108921961): BCL2/adenovirus E1B 19 kDa protein-interacting protein 3-like isoform X1 [K15465]
bnip3lb (108923567): BCL2/adenovirus E1B 19 kDa protein-interacting protein 3-like isoform X1 [K15465]
bcl2l13 (108918769): Bcl-2-like protein 13 [K15485]
tfeb (108938209): transcription factor EB [K15590]
108933123: serine/threonine-protein phosphatase PGAM5 [K15637; EC 3.1.3.16]
pgam5 (108940311): serine/threonine-protein phosphatase PGAM5, mitochondrial isoform X3 [K15637; EC 3.1.3.16]
mul3 (108921766): mitochondrial ubiquitin ligase activator of nfkb 1-A-like [K15688; EC 2.3.2.27]
mul1 (108933918): mitochondrial ubiquitin ligase activator of NFKB 1 [K15688; EC 2.3.2.27]
mul2 (108935290): mitochondrial ubiquitin ligase activator of nfkb 1-A-like [K15688; EC 2.3.2.27]
108921761: dynamin-like 120 kDa protein, mitochondrial isoform X1 [K17079; EC 3.6.5.5]
opa1 (108937424): dynamin-like 120 kDa protein, mitochondrial isoform X1 [K17079; EC 3.6.5.5]
phb2b (108921508): prohibitin-2 [K17081]
e2f1 (108939107): transcription factor E2F1 [K17454]
tomm70 (108933062): mitochondrial import receptor subunit TOM70 [K17768]
tomm20 (108933527): mitochondrial import receptor subunit TOM20 homolog [K17770]
tomm7 (108933352): mitochondrial import receptor subunit TOM7 homolog [K17771]
mtx2 (108930927): metaxin-2 [K17776]
mtx3 (108938463): metaxin-3 isoform X1 [K17776]
mtx1a (108941909): metaxin-1-like [K17776]
atg9a (108918653): autophagy-related protein 9A [K17907]
atg9b (108937743): autophagy-related protein 9A-like [K17907]
108918716: mitochondrial fission 1 protein-like [K17969]
fis1 (108922996): mitochondrial fission 1 protein [K17969]
ambra1b (108929067): activating molecule in BECN1-regulated autophagy protein 1 isoform X1 [K17985]
108920544: FUN14 domain-containing protein 1-like [K17986]
fundc1 (108933160): FUN14 domain-containing protein 1 isoform X1 [K17986]
nbr1 (108928230): next to BRCA1 gene 1 protein isoform X1 [K17987]
108941751: next to BRCA1 gene 1 protein-like isoform X1 [K17987]
tbc1d17 (108941799): TBC1 domain family member 17 [K19945]
108931960: optineurin-like isoform X1 [K19946]
108922373: rab5 GDP/GTP exchange factor-like [K20131]
rabgef1 (108928030): rab5 GDP/GTP exchange factor-like isoform X1 [K20131]
108934753: rab5 GDP/GTP exchange factor-like isoform X1 [K20131]
108930333: TBC1 domain family member 15-like [K20168]
tbc1d15 (108942416): TBC1 domain family member 15 isoform X1 [K20168]
mon1a (108923451): vacuolar fusion protein MON1 homolog A isoform X1 [K20195]
mon1ba (108934759): vacuolar fusion protein MON1 homolog B [K20195]
usp15 (108931643): ubiquitin carboxyl-terminal hydrolase 15 isoform X1 [K21343; EC 3.4.19.12]
tax1bp1b (108927410): tax1-binding protein 1 homolog B-like [K21347]
tax1bp1a (108933403): tax1-binding protein 1 homolog B isoform X1 [K21347]
calcoco2 (108918811): calcium-binding and coiled-coil domain-containing protein 2 isoform X1 [K21348]
108921684: mitofusin-1-like [K21356; EC 3.6.5.-]
mfn1 (108938757): mitofusin-1 [K21356; EC 3.6.5.-]
ulk1 (108921936): serine/threonine-protein kinase ULK1 [K21357; EC 2.7.11.1]
cited2 (108928464): Cbp/p300-interacting transactivator 2 [K21361]
ccz1 (108940189): vacuolar fusion protein CCZ1 homolog [K27045]
